EIF5A hypusination in Thielaviopsis punctulata

Class: Protein modification. Proteins placed by automatic annotation (unreviewed entries).

Member: deoxyhypusine monooxygenase (EC 1.14.99.29). Genes: LIA1 (TD95_003990, A0A0F4Z7E2)
  [eIF5A protein]-deoxyhypusine + AH2 + O2 = [eIF5A protein]-hypusine + A + H2O [RHEA:14101]
